Organism: Paroceanicella profunda. Proteins placed by automatic annotation (unreviewed entries).

Member: cytochrome-c oxidase (EC 7.1.1.9). Genes: ccoN (FDP22_13480, A0A5B8FYI9), ctaD (FDP22_12885, A0A5B8G209)
  4 Fe(II)-[cytochrome c] + O2 + 8 H(+)(in) = 4 Fe(III)-[cytochrome c] + 2 H2O + 4 H(+)(out) [RHEA:11436]
Other members. Genes: ccoP (FDP22_13465, A0A5B8FHP8)

Pathway: oxidative phosphorylation (energy metabolism) in Paroceanicella profunda.
